L-fucose degradation in Paenibacillus agaridevorans

Class: Carbohydrate degradation. Proteins placed by automatic annotation (unreviewed entries).

Sub-pathway: L-lactaldehyde and glycerone phosphate from L-fucose
Step 1 of 3: L-fucose isomerase (EC 5.3.1.25). Genes: fucI (PAT3040_02417, A0A2R5EWV6), fucI (PAT3040_07196, A0A2R5F5Z3)
  L-fucose = L-fuculose [RHEA:17233]
